Vitamin B6 metabolism - Bifidobacterium thermophilum
KEGG pathway btp00750
Organism: Bifidobacterium thermophilum (Prokaryotes > Bacteria > Actinomycetota > Bifidobacterium)
Genes are placed on KEGG's reference pathway by orthology. The organism may not use every step.
Class: Metabolism > Metabolism of cofactors and vitamins

Reactions:
* 2-Oxo-3-hydroxy-4-phosphobutanoate <=> O-Phospho-4-hydroxy-L-threonine. O-Phospho-4-hydroxy-L-threonine + 2-Oxoglutarate <=> 2-Oxo-3-hydroxy-4-phosphobutanoate + L-Glutamate (R05085, EC 2.6.1.52). Catalysed by phosphoserine aminotransferase: D805_1360.
* D-Ribose 5-phosphate + D-Glyceraldehyde 3-phosphate + L-Glutamine => Pyridoxal phosphate. D-Ribose 5-phosphate + D-Glyceraldehyde 3-phosphate + L-Glutamine <=> Pyridoxal phosphate + L-Glutamate + 3 H2O + Orthophosphate (R10089, EC 4.3.3.6). Catalysed by pyridoxal 5'-phosphate synthase pdxS subunit: D805_0073; pyridoxal 5'-phosphate synthase pdxT subunit: D805_0072.
* O-Phospho-4-hydroxy-L-threonine => 4-Hydroxy-L-threonine. O-Phospho-4-hydroxy-L-threonine + H2O <=> 4-Hydroxy-L-threonine + Orthophosphate (R05086, EC 4.2.3.1). Catalysed by threonine synthase: D805_1740.
* Pyridoxine <=> Pyridoxal. Pyridoxine + NADP+ <=> Pyridoxal + NADPH + H+ (R01708, EC 1.1.1.65). Catalysed by pyridoxine 4-dehydrogenase: D805_0151, D805_1506.
* Pyridoxal => Pyridoxal phosphate. ATP + Pyridoxal <=> ADP + Pyridoxal phosphate (R00174, EC 2.7.1.35). Catalysed by pyridoxine kinase: D805_0786.
* Pyridoxine => Pyridoxine phosphate. ATP + Pyridoxine <=> ADP + Pyridoxine phosphate (R01909, EC 2.7.1.35). Catalysed by pyridoxine kinase: D805_0786.
* Pyridoxamine => Pyridoxamine phosphate. ATP + Pyridoxamine <=> ADP + Pyridoxamine phosphate (R02493, EC 2.7.1.35). Catalysed by pyridoxine kinase: D805_0786.

Modules complete in this genome:
* Pyridoxal phosphate biosynthesis, R5P + glyceraldehyde-3P + glutamine => pyridoxal-P (M00916)
